Organism: Solanum lycopersicum
Source: MapMan bin assignment (PLAZA 5.0)

Genes assigned to this bin (5):
LOC101257548 Solyc08g066500.4 LOC101268331 LOC101246802 LOC101259910

MapMan bin: RNA biosynthesis > transcriptional regulation > Homeobox  transcription factor superfamily > transcription factor (HD-ZIP III)
Identifier: 15.5.3.2
Parent bin: RNA biosynthesis > transcriptional regulation > Homeobox  transcription factor superfamily
